DTDP-L-rhamnose biosynthesis in Edaphobacter modestus

Class: Carbohydrate biosynthesis. Proteins placed by automatic annotation (unreviewed entries).

Member: dTDP-4-dehydrorhamnose 3,5-epimerase (EC 5.1.3.13). Genes: BDD14_2845 (A0A4Q7YWA7)
  dTDP-4-dehydro-6-deoxy-alpha-D-glucose = dTDP-4-dehydro-beta-L-rhamnose [RHEA:16969]
Member: dTDP-4-dehydrorhamnose reductase (EC 1.1.1.133). Genes: BDD14_2849 (A0A4Q7YW70)
  dTDP-beta-L-rhamnose + NADP(+) = dTDP-4-dehydro-beta-L-rhamnose + NADPH + H(+) [RHEA:21796]
